A KEGG organism pathway
Organism: Rhodobacteraceae bacterium SC52 (Prokaryotes > Bacteria > Alphaproteobacteria > unclassified Paracoccaceae)
Derived from the reference map by orthology, which does not show that the pathway is active here.
Only part of this genome's gene assignments is listed here.

## Reaction sequence 1 (genes listed for only part of it)
1) L-Aspartate => 4-Phospho-L-aspartate. ATP + L-Aspartate <=> ADP + 4-Phospho-L-aspartate (R00480, EC 2.7.2.4). Catalysed by aspartate kinase: G5B39_09450, G5B39_14765.
2) 4-Phospho-L-aspartate => L-Aspartate 4-semialdehyde. L-Aspartate 4-semialdehyde + Orthophosphate + NADP+ <=> 4-Phospho-L-aspartate + NADPH + H+ (R02291, EC 1.2.1.11). Catalysed by aspartate-semialdehyde dehydrogenase: G5B39_02150.
3) L-Aspartate 4-semialdehyde <=> L-Homoserine. L-Homoserine + NAD+ <=> L-Aspartate 4-semialdehyde + NADH + H+ (R01773, EC 1.1.1.3). Catalysed by homoserine dehydrogenase: G5B39_09740. Alternatively: L-Homoserine + NADP+ <=> L-Aspartate 4-semialdehyde + NADPH + H+ (R01775, EC 1.1.1.3). Catalysed by homoserine dehydrogenase: G5B39_09740.
4) L-Homoserine <=> O-Succinyl-L-homoserine. Succinyl-CoA + L-Homoserine <=> CoA + O-Succinyl-L-homoserine (R01777, EC 2.3.1.46). Catalysed by homoserine O-succinyltransferase/O-acetyltransferase: G5B39_11815.
5) O-Succinyl-L-homoserine => L-Cystathionine. O-Succinyl-L-homoserine + L-Cysteine <=> L-Cystathionine + Succinate (R03260, EC 2.5.1.48). Catalysed by cystathionine gamma-synthase: G5B39_11965.
6) From the product of step 3: L-Homoserine => O-Phospho-L-homoserine. Reaction R01771.
7) O-Phospho-L-homoserine => L-Cystathionine. Reaction R13363.
8) L-Cystathionine => L-Homocysteine. L-Cystathionine + H2O <=> L-Homocysteine + Ammonia + Pyruvate (R01286, EC 4.4.1.13). Catalysed by cysteine-S-conjugate beta-lyase: G5B39_01120, G5B39_15875.
9) L-Homocysteine => L-Methionine. 5-Methyltetrahydrofolate + L-Homocysteine <=> Tetrahydrofolate + L-Methionine (R00946, EC 2.1.1.13). Catalysed by 5-methyltetrahydrofolate--homocysteine methyltransferase: G5B39_07060, metH (G5B39_07065), G5B39_08075, bmt (G5B39_11750).

## Reaction sequence 2
1) L-Serine <=> O-Acetyl-L-serine. L-Serine + Acetyl-CoA <=> O-Acetyl-L-serine + CoA (R00586, EC 2.3.1.30). Catalysed by serine O-acetyltransferase: cysE (G5B39_06610), G5B39_16645.
2) O-Acetyl-L-serine + Hydrogen sulfide => L-Cysteine. O-Acetyl-L-serine + Hydrogen sulfide <=> L-Cysteine + Acetate (R00897, EC 2.5.1.47). Catalysed by cysteine synthase: G5B39_11640.

## Reaction sequence 3 (genes listed for only part of it)
1) L-Methionine => S-Adenosyl-L-methionine. Orthophosphate + Diphosphate + S-Adenosyl-L-methionine <=> ATP + L-Methionine + H2O (R00177, EC 2.5.1.6). Catalysed by S-adenosylmethionine synthetase: G5B39_07070.
2) S-Adenosyl-L-methionine => S-Adenosyl-L-homocysteine. S-Adenosyl-L-methionine + DNA cytosine <=> S-Adenosyl-L-homocysteine + 5-Methylcytosine in DNA (R04858, EC 2.1.1.37). Catalysed by DNA (cytosine-5)-methyltransferase 1: G5B39_04660.
3) S-Adenosyl-L-homocysteine => L-Homocysteine. S-Adenosyl-L-homocysteine + H2O <=> Adenosine + L-Homocysteine (R00192, EC 3.13.2.1). Catalysed by adenosylhomocysteinase: G5B39_07075.
4) L-Serine + L-Homocysteine => L-Cystathionine. Reaction R01290.

## Further reactions
- 5'-Methylthioadenosine => 5-Methylthio-D-ribose. 5'-Methylthioadenosine + H2O <=> Adenine + 5-Methylthio-D-ribose (R01401, EC 3.2.2.9). Catalysed by adenosylhomocysteine nucleosidase: G5B39_10065.
- 5'-Methylthioadenosine => S-Methyl-5-thio-D-ribose 1-phosphate. 5'-Methylthioadenosine + Orthophosphate <=> Adenine + S-Methyl-5-thio-D-ribose 1-phosphate (R01402, EC 2.4.2.28). Catalysed by 5'-methylthioadenosine phosphorylase: G5B39_00785; purine-nucleoside/S-methyl-5'-thioadenosine phosphorylase / adenosine deaminase: pgeF (G5B39_03295).
- S-Methyl-5-thio-D-ribose 1-phosphate <=> S-Methyl-5-thio-D-ribulose 1-phosphate (R04420, EC 5.3.1.23). Catalysed by methylthioribose-1-phosphate isomerase: mtnA (G5B39_13390).
- 4-Methylthio-2-oxobutanoic acid => L-Methionine. 4-Methylthio-2-oxobutanoic acid + L-Glutamate <=> L-Methionine + 2-Oxoglutarate (R07396, EC 2.6.1.57). Catalysed by aromatic-amino-acid transaminase: G5B39_13910.
- S-Adenosyl-L-homocysteine => S-Ribosyl-L-homocysteine. S-Adenosyl-L-homocysteine + H2O <=> S-Ribosyl-L-homocysteine + Adenine (R00194, EC 3.2.2.9). Catalysed by adenosylhomocysteine nucleosidase: G5B39_10065.
- Methanethiol => L-Methionine. O-Acetyl-L-homoserine + Methanethiol <=> L-Methionine + Acetate (R00651, EC 2.5.1.49). Catalysed by O-acetylhomoserine (thiol)-lyase: G5B39_08675.
- 5'-Methylthioadenosine => 5'-S-Methyl-5'-thioinosine. 5'-Methylthioadenosine + H2O <=> 5'-S-Methyl-5'-thioinosine + Ammonia (R09660, EC 3.5.4.31). Catalysed by 5-methylthioadenosine/S-adenosylhomocysteine deaminase: G5B39_14345.
- S-Adenosyl-L-methionine => N-Acyl-L-homoserine lactone + 5'-Methylthioadenosine. Acyl-[acyl-carrier protein] + S-Adenosyl-L-methionine <=> Acyl-carrier protein + 5'-Methylthioadenosine + N-Acyl-L-homoserine lactone (R08940, EC 2.3.1.184). Catalysed by acyl homoserine lactone synthase: G5B39_05205.
- S-Inosyl-L-homocysteine => S-Adenosyl-L-homocysteine. S-Adenosyl-L-homocysteine + H2O <=> S-Inosyl-L-homocysteine + Ammonia (R00193, EC 3.5.4.28). Catalysed by 5-methylthioadenosine/S-adenosylhomocysteine deaminase: G5B39_14345.
- L-Homoserine => O-Acetyl-L-homoserine. Acetyl-CoA + L-Homoserine <=> CoA + O-Acetyl-L-homoserine (R01776, EC 2.3.1.31). Catalysed by homoserine O-succinyltransferase/O-acetyltransferase: G5B39_11815.
- O-Acetyl-L-homoserine => L-Homocysteine. O-Acetyl-L-homoserine + Hydrogen sulfide <=> L-Homocysteine + Acetate (R01287, EC 2.5.1.49). Catalysed by O-acetylhomoserine (thiol)-lyase: G5B39_08675.
- O-Acetyl-L-homoserine => L-Homocysteine. O-Acetyl-L-homoserine + Thiosulfate + Thioredoxin + H+ <=> L-Homocysteine + Sulfite + Thioredoxin disulfide + Acetate (R02026). Catalysed by cystathionine gamma-synthase: G5B39_11965; O-acetylhomoserine (thiol)-lyase: G5B39_08675.
- O-Acetyl-L-homoserine => L-Cystathionine. O-Acetyl-L-homoserine + L-Cysteine <=> L-Cystathionine + Acetate (R03217, EC 2.5.1.48). Catalysed by cystathionine gamma-synthase: G5B39_11965.
- O-Succinyl-L-homoserine => 2-Oxobutanoate. O-Succinyl-L-homoserine + H2O <=> 2-Oxobutanoate + Succinate + Ammonia (R00999, EC 2.5.1.48). Catalysed by cystathionine gamma-synthase: G5B39_11965.
- 2-Oxobutanoate <=> (S)-2-Aminobutanoate. (S)-2-Aminobutanoate + 2-Oxoglutarate <=> 2-Oxobutanoate + L-Glutamate (R10991, EC 2.6.1.42). Catalysed by branched-chain amino acid aminotransferase: G5B39_02705.
- (S)-2-Aminobutanoate => gamma-L-Glutamyl-L-2-aminobutyrate. ATP + L-Glutamate + (S)-2-Aminobutanoate <=> ADP + Orthophosphate + gamma-L-Glutamyl-L-2-aminobutyrate (R10993, EC 6.3.2.2). Catalysed by glutamate---cysteine ligase: G5B39_04470.
- O-Succinyl-L-homoserine => L-Homocysteine. O-Succinyl-L-homoserine + Hydrogen sulfide <=> L-Homocysteine + Succinate (R01288, EC 2.5.1.48, 2.5.1.-). Catalysed by cystathionine gamma-synthase: G5B39_11965; O-succinylhomoserine sulfhydrylase: metZ (G5B39_11060).
- L-Cysteine <=> Pyruvate. L-Cysteine + H2O <=> Hydrogen sulfide + Pyruvate + Ammonia (R00782, EC 4.4.1.13). Catalysed by cysteine-S-conjugate beta-lyase: G5B39_01120, G5B39_15875.
- 3-Sulfino-L-alanine => 3-Sulfinylpyruvate. 3-Sulfino-L-alanine + 2-Oxoglutarate <=> 3-Sulfinylpyruvate + L-Glutamate (R02619, EC 2.6.1.1). Catalysed by aspartate aminotransferase: G5B39_08440.
- Mercaptopyruvate => Pyruvate. Mercaptopyruvate + Thioredoxin <=> Hydrogen sulfide + Pyruvate + Thioredoxin disulfide (R03105, EC 2.8.1.2). Catalysed by thiosulfate/3-mercaptopyruvate sulfurtransferase: sseA (G5B39_03985), G5B39_17040, G5B39_17095.
- L-Cysteine <=> Mercaptopyruvate. L-Cysteine + 2-Oxoglutarate <=> Mercaptopyruvate + Glutamate (R00896, EC 2.6.1.1). Catalysed by aspartate aminotransferase: G5B39_08440.
- L-Cysteate <=> 3-Sulfopyruvate. L-Cysteate + 2-Oxoglutarate <=> 3-Sulfopyruvate + L-Glutamate (R02433, EC 2.6.1.1). Catalysed by aspartate aminotransferase: G5B39_08440.
- L-Cystine => Thiocysteine. L-Cystine + H2O <=> Pyruvate + Ammonia + Thiocysteine (R02408, EC 4.4.1.13). Catalysed by cysteine-S-conjugate beta-lyase: G5B39_01120, G5B39_15875.
- L-Serine => Dehydroalanine. L-Serine <=> Dehydroalanine + H2O (R00590, EC 4.3.1.17). Catalysed by L-serine dehydratase: G5B39_00155.
- O-Phospho-L-serine <=> 3-Phosphonooxypyruvate. O-Phospho-L-serine + 2-Oxoglutarate <=> 3-Phosphonooxypyruvate + L-Glutamate (R04173, EC 2.6.1.52). Catalysed by phosphoserine aminotransferase: G5B39_02550, serC (G5B39_16045).
- 3-Phosphonooxypyruvate <=> 3-Phospho-D-glycerate. 3-Phospho-D-glycerate + NAD+ <=> 3-Phosphonooxypyruvate + NADH + H+ (R01513, EC 1.1.1.95). Catalysed by D-3-phosphoglycerate dehydrogenase / 2-oxoglutarate reductase: G5B39_02545.
- O-Phospho-L-serine => L-Cysteine. O-Phospho-L-serine + Hydrogen sulfide <=> L-Cysteine + Orthophosphate (R07274, EC 2.5.1.47). Catalysed by cysteine synthase: G5B39_11640.
- L-Methionine S-oxide => L-Methionine. L-Methionine + Thioredoxin disulfide + H2O <=> L-Methionine S-oxide + Thioredoxin (R02025, EC 1.8.4.14). Catalysed by L-methionine (R)-S-oxide reductase: G5B39_03555.
- (2R)-3-Sulfolactate <=> 3-Sulfopyruvate. (2R)-3-Sulfolactate + NAD+ <=> 3-Sulfopyruvate + NADH + H+ (R07136, EC 1.1.1.37). Catalysed by malate dehydrogenase: mdh (G5B39_05095).
- (2R)-3-Sulfolactate <=> 3-Sulfopyruvate. (2R)-3-Sulfolactate + NADP+ <=> 3-Sulfopyruvate + NADPH + H+ (R07137, EC 1.1.1.338). Catalysed by (2R)-3-sulfolactate dehydrogenase (NADP+): G5B39_15425.
- (2R)-3-Sulfolactate => HSO3- + Pyruvate. (2R)-3-Sulfolactate <=> Pyruvate + HSO3- (R07633, EC 4.4.1.24). Catalysed by (2R)-sulfolactate sulfo-lyase subunit alpha: G5B39_15415; (2R)-sulfolactate sulfo-lyase subunit beta: G5B39_15420.

Name of this pathway: Cysteine and methionine metabolism - Rhodobacteraceae bacterium SC52
KEGG pathway faq00270
Class: Metabolism > Amino acid metabolism

Cysteine and methionine are sulfur-containing amino acids. Cysteine is synthesized from serine through different pathways in different organism groups. In bacteria and plants, cysteine is converted from serine (via acetylserine) by transfer of hydrogen sulfide. In animals, methionine-derived homocysteine is used as sulfur source and its condensation product with serine (cystathionine) is converted to cysteine. Cysteine is metabolized to pyruvate in multiple routes. Methionine is an essential amino acid, which animals cannot synthesize. In bacteria and plants, methionine is synthesized from aspartate. S-Adenosylmethionine (SAM), synthesized from methionine and ATP, is a methyl group donor in many important transfer reactions including DNA methylation for regulation of gene expression. SAM may also be used to regenerate methionine in the methionine salvage pathway.

## Modules complete in this genome
- Cysteine biosynthesis, serine => cysteine (M00021)
- Methionine biosynthesis, aspartate => homoserine => methionine (M00017)
